Pathway: Inositol phosphate metabolism - Cytobacillus oceanisediminis
KEGG pathway bon00562
Organism: Cytobacillus oceanisediminis (Prokaryotes > Bacteria > Bacilli > Cytobacillus)
The steps and any description are KEGG's general ones. This genome's genes are matched to them by orthology.
Class: Metabolism > Carbohydrate metabolism

## Reactions
* 1D-myo-Inositol 3-phosphate => myo-Inositol. 1D-myo-Inositol 3-phosphate + H2O <=> myo-Inositol + Orthophosphate (R01187, EC 3.1.3.25). Catalysed by myo-inositol-1(or 4)-monophosphatase: A361_08870.
* Inositol 1-phosphate => myo-Inositol. Inositol 1-phosphate + H2O <=> myo-Inositol + Orthophosphate (R01185, EC 3.1.3.25). Catalysed by myo-inositol-1(or 4)-monophosphatase: A361_08870.
* 3-Oxopropanoate => Acetyl-CoA. 3-Oxopropanoate + CoA + NAD+ <=> Acetyl-CoA + CO2 + NADH + H+ (R00705, EC 1.2.1.18, 1.2.1.27). Catalysed by malonate-semialdehyde dehydrogenase (acetylating) / methylmalonate-semialdehyde dehydrogenase: A361_25235.
* 3-Oxopropanoate => Acetyl-CoA. 3-Oxopropanoate + CoA + NADP+ <=> Acetyl-CoA + CO2 + NADPH + H+ (R00706, EC 1.2.1.18). Catalysed by malonate-semialdehyde dehydrogenase (acetylating) / methylmalonate-semialdehyde dehydrogenase: A361_25235.
* Glycerone phosphate => D-Glyceraldehyde 3-phosphate. D-Glyceraldehyde 3-phosphate <=> Glycerone phosphate (R01015, EC 5.3.1.1). Catalysed by triosephosphate isomerase (TIM): tpiA (A361_24220).
* myo-Inositol 4-phosphate => myo-Inositol. myo-Inositol 4-phosphate + H2O <=> myo-Inositol + Orthophosphate (R01186, EC 3.1.3.25). Catalysed by myo-inositol-1(or 4)-monophosphatase: A361_08870.
* scyllo-Inositol <=> 2,4,6/3,5-Pentahydroxycyclohexanone. scyllo-Inositol + NADP+ <=> 2,4,6/3,5-Pentahydroxycyclohexanone + NADPH + H+ (R09954, EC 1.1.1.-). Catalysed by scyllo-inositol 2-dehydrogenase (NADP+): A361_13690.
